IAA biosynthesis VI (via indole-3-acetamide)

Organism: Olea europaea var. sylvestris
Source: Plant Reactome R-OES-1119388; GO: obsolete indoleacetic acid biosynthetic process via tryptophan (GO:0009848)

Inferred computationally, by protein orthology, from the curated rice pathway; names of forms and residue numbers follow that pathway's proteins.

Parent pathway: Hormone signaling, transport, and metabolism

Steps:

Step 1: indole acetamide hydrolase/amidase
indole-3-acetamide + H2O -> IAA + NH3
Takes place in: cytosol
Enzyme or catalyst: Homologues of amidase family protein (LOC_OS04G02754.1), amidase activity (EC 3.5.1.4)
Where:
  IAA = indole-3-acetic acid
  Homologues of amidase family protein (LOC_OS04G02754.1) = any of OE9A107377, OE9A065170, OE9A094054, OE9A032180, OE9A065030

Participating genes (5): OE9A032180, OE9A065030, OE9A065170, OE9A094054, OE9A107377